Methylglyoxal Metabolism in Cnuibacter physcomitrellae XA T
Subsystem of EMBL GEMs Cnuibacter physcomitrellae XA T, a genome-scale metabolic model of Cnuibacter physcomitrellae XA T. It holds 4 reactions and 9 genes.
The model file names no subsystems; reactions are grouped by the subsystem or pathway that their identifiers have in BiGG, VMH, KEGG or MetaCyc, so a group may be only a fragment of its pathway.

1. Methylglyoxal synthase, EC 4.2.3.3
   Dihydroxyacetone phosphate → Methylglyoxal + Phosphate  (cytosol)
   Genes: WP_085020062.1 (can also be spontaneous)

2. Aldose reductase (methylglyoxal), EC 1.1.1.-
   H+ + Methylglyoxal + NADPH → Acetol + NADP+  (cytosol)
   Genes: WP_085017927.1 or WP_085019261.1 or WP_085020730.1 or WP_085020842.1 or WP_085021373.1 or WP_085021548.1

3. D-Lactaldehyde:NAD+ 1-oxidoreductase, EC 1.1.1.79
   H+ + Methylglyoxal + NADH → D-Lactaldehyde + NAD+  (cytosol)
   Genes: WP_085021810.1

4. Lactoylglutathione lyase, EC 4.4.1.5
   Reduced glutathione + Methylglyoxal → (R)-S-Lactoylglutathione  (cytosol)
   Genes: WP_085020220.1

Genes: WP_085017927.1, WP_085019261.1, WP_085020730.1, WP_085020842.1, WP_085021373.1, WP_085021548.1, WP_085021810.1, WP_085020220.1, WP_085020062.1